Organism: Oribacterium asaccharolyticum ACB7. Proteins placed by automatic annotation (unreviewed entries).

Sub-pathway: phenylpyruvate from prephenate
Step 1 of 1: prephenate dehydratase (EC 4.2.1.51); chorismate mutase (EC 5.4.99.5). Genes: HMPREF9624_00062 (G9WT28)
  prephenate + H(+) = 3-phenylpyruvate + CO2 + H2O [RHEA:21648]
  chorismate = prephenate [RHEA:13897]

Pathway: L-phenylalanine biosynthesis (amino-acid biosynthesis) in Oribacterium asaccharolyticum ACB7.
